Glycolysis / Gluconeogenesis in Demetria terragena DSM 11295
Subsystem of EMBL GEMs Demetria terragena DSM 11295, a genome-scale metabolic model of Demetria terragena DSM 11295. It holds 24 reactions and 37 genes.
The model file names no subsystems; reactions are grouped by the subsystem or pathway that their identifiers have in BiGG, VMH, KEGG or MetaCyc, so a group may be only a fragment of its pathway.

reaction | equation | compartment | EC | gene rule | PMID
Alcohol dehydrogenase (ethanol, NADP) | Ethanol + NADP+ <-> Acetaldehyde + H+ + NADPH | cytosol | 1.1.1.1, 1.1.1.184, 1.1.1.2 | WP_018156932.1 or WP_018157677.1 | -
Enolase | D-Glycerate 2-phosphate <-> H2O + Phosphoenolpyruvate | cytosol | 4.2.1.11 | WP_018158246.1 | -
Pyruvate kinase | ADP + H+ + Phosphoenolpyruvate -> ATP + Pyruvate | cytosol | 2.7.1.40 | WP_018155133.1 or WP_018155748.1 | -
L-lactate dehydrogenase | L-Lactate + NAD+ <-> H+ + NADH + Pyruvate | cytosol | 1.1.1.27 | WP_018157875.1 | -
Pyruvate dehydrogenase | CoA + NAD+ + Pyruvate -> Acetyl-CoA + CO2 + NADH | cytosol | 2.3.1.12 | WP_018155139.1 and WP_018156222.1 and WP_026180920.1 | -
Phosphoenolpyruvate synthase | ATP + H2O + Pyruvate -> AMP + 2 H+ + Phosphoenolpyruvate + Phosphate | cytosol | 2.7.9.2 | WP_018156904.1 | -
Glucose 6 phosphate isomerase | Beta D glucose 6 phosphate <-> D-Fructose 6-phosphate | cytosol | 5.3.1.9 | WP_018156083.1 | -
Fructose 6-phosphate aldolase | D-Fructose 6-phosphate <-> Dihydroxyacetone + Glyceraldehyde 3-phosphate | cytosol | 4.1.2 | - | -
Fructose-bisphosphate aldolase | D-Fructose 1,6-bisphosphate <-> Dihydroxyacetone phosphate + Glyceraldehyde 3-phosphate | cytosol | 4.1.2.13 | WP_018155161.1 or WP_018157973.1 | -
Triose-phosphate isomerase | Dihydroxyacetone phosphate <-> Glyceraldehyde 3-phosphate | cytosol | 5.3.1.1 | WP_018156091.1 or WP_026181055.1 | -
Glyceraldehyde-3-phosphate dehydrogenase | Glyceraldehyde 3-phosphate + NAD+ + Phosphate <-> 3-Phospho-D-glyceroyl phosphate + H+ + NADH | cytosol | 1.2.1.59 | WP_018156093.1 | -
Phosphoglycerate kinase | 3-Phospho-D-glycerate + ATP <-> 3-Phospho-D-glyceroyl phosphate + ADP | cytosol | 2.7.2.3 | WP_026181055.1 | -
Phosphofructokinase | ATP + D-Fructose 6-phosphate -> ADP + D-Fructose 1,6-bisphosphate + H+ | cytosol | 2.7.1.11 | WP_018155162.1 | -
Fructose-bisphosphatase | D-Fructose 1,6-bisphosphate + H2O -> D-Fructose 6-phosphate + Phosphate | cytosol | 3.1.3.11 | WP_018156840.1 or WP_083915510.1 | -
Glucose-6-phosphate isomerase | D-Glucose 6-phosphate <-> D-Fructose 6-phosphate | cytosol | 5.3.1.9 | WP_018156083.1 | -
Glycine-cleavage complex | NAD+ + Dihydrolipolprotein -> H+ + NADH + Lipoylprotein | cytosol | 1.8.1.4 | - | -
Hexokinase (D-glucose:ATP) | ATP + D-Glucose -> ADP + D-Glucose 6-phosphate + H+ | cytosol | 2.7.1.2 | WP_018156175.1 or WP_018156176.1 or WP_018156459.1 or WP_018157393.1 or WP_018157659.1 | -
PEPCK re | GTP + Oxaloacetate -> CO2 + GDP + Phosphoenolpyruvate | cytosol | 4.1.1.32 | WP_018155822.1 | -
Phosphoglycerate mutase | D-Glycerate 2-phosphate <-> 3-Phospho-D-glycerate | cytosol | 5.4.2.12 | WP_018155027.1 or WP_018158074.1 or WP_026181376.1 | -
1,4-alpha-glucan branching enzyme (glycogen -> bglycogen) | Glycogen -> Branching glycogen | cytosol | 2.4.1.18 | WP_018156565.1 | -
Glycogen debranching enzyme (bglycogen -> glycogen) | Branching glycogen -> Glycogen | cytosol | 2.4.1.18 | WP_018155964.1 or WP_040385271.1 | -
Glycogen phosphorylase | Glycogen + Phosphate -> D-Glucose 1-phosphate | cytosol | - | WP_018156562.1 or WP_018156565.1 | -
Glucose-1-phosphate adenylyltransferase | ATP + D-Glucose 1-phosphate + H+ -> ADPglucose + Diphosphate | cytosol | 2.7.7.27 | WP_026181011.1 or WP_026181036.1 or WP_026181363.1 | -
Glycogen synthase (ADPGlc) | ADPglucose -> ADP + Glycogen + H+ | cytosol | 2.4.1.21 | WP_018154908.1 or WP_018156636.1 | -